Melanoma - Rattus norvegicus (rat)
KEGG pathway rno05218
Organism: Rattus norvegicus (rat) (Eukaryotes > Animals > Mammals > Rodents)
The steps and any description are KEGG's general ones. This genome's genes are matched to them by orthology.
Class: Human Diseases > Cancer: specific types

Melanoma is a form of skin cancer that has a poor prognosis and which is on the rise in Western populations. Melanoma arises from the malignant transformation of pigment-producing cells, melanocytes. The only known environmental risk factor is exposure to ultraviolet (UV) light and in people with fair skin the risk is greatly increased. Melanoma pathogenesis is also driven by genetic factors. Oncogenic NRAS mutations activate both effector pathways Raf-MEK-ERK and PI3K-Akt. The Raf-MEK-ERK pathway may also be activated via mutations in the BRAF gene. The PI3K-Akt pathway may be activated through loss or mutation of the inhibitory tumor suppressor gene PTEN. These mutations arise early during melanoma pathogenesis and are preserved throughout tumor progression. Melanoma development has been shown to be strongly associated with inactivation of the p16INK4a/cyclin dependent kinases 4 and 6/retinoblastoma protein (p16INK4a/CDK4,6/pRb) and p14ARF/human double minute 2/p53 (p14ARF/HMD2/p53) tumor suppressor pathways. MITF and TP53 are implicated in further melanoma progression.

Interactions and regulation:
- Key: -> activation, -| inhibition, => induced expression, =| repressed expression, --- binding, -+- dissociation, ..> indirect effect, -/- lost interaction, ... state change.
- Braf -> Map2k1/Map2k2 (phosphorylation)
- Map2k1/Map2k2 -> Mapk1/Mapk3 (phosphorylation)
- Mapk1/Mapk3 => Ccnd1; Cdk4
- Fgf4 group (Fgf4, Fgf22, Fgf21, Fgf19, Fgf23, Fgf3, Fgf6, Hgf, Igf1, Pdgfb, Pdgfa, Egf, Fgf1, Fgf10, Fgf9, Fgf7, Fgf8, Fgf17, Fgf18, Fgf2, Fgf16, Fgf5, Fgf20, Pdgfd, Pdgfc) -> Egfr group (Egfr, Met, Pdgfrb, Pdgfra, Igf1r, Fgfr1)
- Egfr group -> Kras/Nras/Hras
- Kras/Nras/Hras -> Braf/Raf1/Araf; Pik3ca group (Pik3ca, Pik3r1, Pik3r2, Pik3cd, Pik3r3, Pik3cb)
- Pik3ca group -> Akt1/Akt2/Akt3 via Phosphatidylinositol-3,4,5-trisphosphate
- Akt1/Akt2/Akt3 -| Bad
- Braf/Raf1/Araf -> Map2k1/Map2k2 (phosphorylation)
- Pten -/- Phosphatidylinositol-3,4,5-trisphosphate
- Cdkn2a -/- Mdm2
- Mdm2 -| Tp53
- Tp53 => Cdkn1a
- Cdkn1a -| the complex of Cdk6/Cdk4 + Ccnd1
- the complex of Cdk6/Cdk4 + Ccnd1 phosphorylates Rb1
- Nras -> Braf/Raf1/Araf; Pik3ca group
- Cdkn2a -/- the complex of Cdk6/Cdk4 + Ccnd1
- Tp53 -/- Cdkn1a; Gadd45a/Gadd45g/Gadd45b; Bax; Bak1; Ddb2; Polk
- E2f3/E2f1/E2f2 -+- Rb1

Genes:
- Ddb2 (100362121): DNA damage-binding protein 2 [K10140]
- Cdk6 (114483): cyclin-dependent kinase 6 [K02091; EC 2.7.11.22]
- Braf (114486): serine/threonine-protein kinase B-raf isoform X6 [K04365; EC 2.7.11.1]
- Cdkn1a (114851): cyclin-dependent kinase inhibitor 1 [K06625]
- Fgf4 (116499): fibroblast growth factor 4 precursor [K04358]
- Bak1 (116502): bcl-2 homologous antagonist/killer [K14021]
- Mapk1 (116590): mitogen-activated protein kinase 1 [K04371; EC 2.7.11.24]
- 134484121: LOW QUALITY PROTEIN: phosphatidylinositol 4,5-bisphosphate 3-kinase catalytic subunit alpha isoform-like [K00922; EC 2.7.1.153]
- Fgf22 (170579): fibroblast growth factor 22 precursor [K04358]
- Fgf21 (170580): fibroblast growth factor 21 precursor [K22429]
- Fgf19 (170582): fibroblast growth factor 19 precursor [K22603]
- Fgf23 (170583): fibroblast growth factor 23 precursor [K22428]
- Fgf3 (170633): fibroblast growth factor 3 precursor [K04358]
- Fgf6 (170700): fibroblast growth factor 6 [K04358]
- Map2k1 (170851): dual specificity mitogen-activated protein kinase kinase 1 [K04368; EC 2.7.12.2]
- Pik3ca (170911): phosphatidylinositol 4,5-bisphosphate 3-kinase catalytic subunit alpha isoform [K00922; EC 2.7.1.153]
- Polk (171525): DNA polymerase kappa [K03511; EC 2.7.7.7]
- Akt1 (24185): RAC-alpha serine/threonine-protein kinase [K04456; EC 2.7.11.1]
- Egfr (24329): epidermal growth factor receptor precursor [K04361; EC 2.7.10.1]
- Hgf (24446): hepatocyte growth factor preproprotein [K05460]
- Igf1 (24482): insulin-like growth factor I isoform d preproprotein [K05459]
- Kras (24525): GTPase KRas [K07827]
- Met (24553): hepatocyte growth factor receptor precursor [K05099; EC 2.7.10.1]
- Nras (24605): GTPase NRas [K07828]
- Pdgfb (24628): platelet-derived growth factor subunit B precursor [K17386]
- Pdgfrb (24629): platelet-derived growth factor receptor beta precursor [K05089; EC 2.7.10.1]
- Raf1 (24703): RAF proto-oncogene serine/threonine-protein kinase [K04366; EC 2.7.11.1]
- Rb1 (24708): retinoblastoma-associated protein [K06618]
- Tp53 (24842): cellular tumor antigen p53 [K04451]
- Bax (24887): apoptosis regulator BAX [K02159]
- Mitf (25094): microphthalmia-associated transcription factor isoform 1 [K09455]
- Gadd45a (25112): growth arrest and DNA damage-inducible protein GADD45 alpha [K04402]
- Cdkn2a (25163): cyclin-dependent kinase inhibitor 2A [K06621]
- Akt2 (25233): RAC-beta serine/threonine-protein kinase [K04456; EC 2.7.11.1]
- Pdgfa (25266): platelet-derived growth factor subunit A precursor [K04359]
- Pdgfra (25267): platelet-derived growth factor receptor alpha precursor [K04363; EC 2.7.10.1]
- Egf (25313): pro-epidermal growth factor precursor [K04357]
- Fgf1 (25317): fibroblast growth factor 1 [K18496]
- Fgf10 (25443): fibroblast growth factor 10 precursor [K04358]
- Fgf9 (25444): fibroblast growth factor 9 [K04358]
- Pik3r1 (25513): phosphatidylinositol 3-kinase regulatory subunit alpha [K02649]
- Igf1r (25718): insulin-like growth factor 1 receptor precursor [K05087; EC 2.7.10.1]
- Gadd45g (291005): growth arrest and DNA damage-inducible protein GADD45 gamma [K04402]
- E2f3 (291105): transcription factor E2F3 [K06620]
- Fgf7 (29348): fibroblast growth factor 7 precursor [K04358]
- Fgf8 (29349): fibroblast growth factor 8 precursor [K04358]
- Hras (293621): GTPase HRas [K02833]
- Fgf17 (29368): fibroblast growth factor 17 precursor [K04358]
- Fgf18 (29369): fibroblast growth factor 18 precursor [K04358]
- Akt3 (29414): RAC-gamma serine/threonine-protein kinase [K04456; EC 2.7.11.1]
- Pik3r2 (29741): phosphatidylinositol 3-kinase regulatory subunit beta [K02649]
- Gadd45b (299626): growth arrest and DNA damage-inducible protein GADD45 beta [K04402]
- Mdm2 (314856): E3 ubiquitin-protein ligase Mdm2 [K06643; EC 2.3.2.27]
- Pik3cd (366508): phosphatidylinositol 4,5-bisphosphate 3-kinase catalytic subunit delta isoform [K00922; EC 2.7.1.153]
- Bax-ps1 (367149): apoptosis regulator BAX-like [K02159]
- Hrasl1 (367858): GTPase HRas [K02833]
- E2f1 (399489): transcription factor E2F1 [K17454]
- Pten (50557): phosphatidylinositol 3,4,5-trisphosphate 3-phosphatase and dual-specificity protein phosphatase PTEN [K01110; EC 3.1.3.16, 3.1.3.48, 3.1.3.67]
- Mapk3 (50689): mitogen-activated protein kinase 3 [K04371; EC 2.7.11.24]
- Fgf2 (54250): fibroblast growth factor 2 [K18497]
- Ccnd1 (58919): G1/S-specific cyclin-D1 [K04503]
- Map2k2 (58960): dual specificity mitogen-activated protein kinase kinase 2 [K04369; EC 2.7.12.2]
- Fgf16 (60464): fibroblast growth factor 16 [K04358]
- Fgf5 (60662): fibroblast growth factor 5 precursor [K04358]
- Pik3r3 (60664): phosphatidylinositol 3-kinase regulatory subunit gamma [K02649]
- Araf (64363): serine/threonine-protein kinase A-Raf isoform 1 [K08845; EC 2.7.11.1]
- Bad (64639): bcl2-associated agonist of cell death [K02158]
- Fgf20 (66017): fibroblast growth factor 20 [K04358]
- Pdgfd (66018): platelet-derived growth factor D precursor [K05450]
- Bax-ps2 (681314): apoptosis regulator BAX-like [K02159]
- E2f2 (684111): transcription factor E2F2 isoform X2 [K09389]
- Fgfr1 (79114): fibroblast growth factor receptor 1 precursor [K04362; EC 2.7.10.1]
- Pdgfc (79429): platelet-derived growth factor C precursor [K05450]
- Cdh1 (83502): cadherin-1 precursor [K05689]
- Pik3cb (85243): phosphatidylinositol 4,5-bisphosphate 3-kinase catalytic subunit beta isoform [K00922; EC 2.7.1.153]
- Cdk4 (94201): cyclin-dependent kinase 4 [K02089; EC 2.7.11.22]

Compounds on the reference map, across all species:
Phosphatidylinositol-3,4,5-trisphosphate

Diseases:
- Melanoma (H00038)

Related pathways:
- MAPK signaling pathway; Cell cycle; p53 signaling pathway; PI3K-Akt signaling pathway; Adherens junction; Melanogenesis

References:
- Miller AJ and Mihm MC Jr. Melanoma. N Engl J Med 355:51-65 (2006) doi:10.1056/NEJMra052166
- Chin L. The genetics of malignant melanoma: lessons from mouse and man. Nat Rev Cancer 3:559-70 (2003) doi:10.1038/nrc1145
- Takata M and Saida T. Genetic alterations in melanocytic tumors. J Dermatol Sci 43:1-10 (2006) doi:10.1016/j.jdermsci.2006.05.002
- Chudnovsky Y et al. Melanoma genetics and the development of rational therapeutics. J Clin Invest 115:813-24 (2005) doi:10.1172/JCI24808
- Merlino G. Cancer biology: the weakest link? Nature 436:33-5 (2005) doi:10.1038/436033a
- Garraway LA et al. Integrative genomic analyses identify MITF as a lineage survival oncogene amplified in malignant melanoma. Nature 436:117-22 (2005) doi:10.1038/nature03664
- Levy C et al. MITF: master regulator of melanocyte development and melanoma oncogene. Trends Mol Med 12:406-14 (2006) doi:10.1016/j.molmed.2006.07.008
- Tsao H et al. Genetic interaction between NRAS and BRAF mutations and PTEN/MMAC1 inactivation in melanoma. J Invest Dermatol 122:337-41 (2004) doi:10.1046/j.0022-202X.2004.22243.x
- Gruss C and Herlyn M. Role of cadherins and matrixins in melanoma. Curr Opin Oncol 13:117-23 (2001) doi:10.1097/00001622-200103000-00006
- Thompson JF et al. Cutaneous melanoma. Lancet 365:687-701 (2005) doi:10.1016/S0140-6736(05)17951-3
- Omholt K et al. NRAS and BRAF mutations arise early during melanoma pathogenesis and are preserved throughout tumor progression. Clin Cancer Res 9:6483-8 (2003)
- Hussein MR. The TP53 tumor suppressor gene and melanoma tumorigenesis: is there a relationship? Tumour Biol 25:200-7 (2004) doi:10.1159/000081103
- Lazar-Molnar E et al. Autocrine and paracrine regulation by cytokines and growth factors in melanoma. Cytokine 12:547-54 (2000) doi:10.1006/cyto.1999.0614
